Path2Models BMID000000140519: Lipoic acid metabolism
Organism: Carnobacterium sp. (strain 17-4)
2 reactions and 2 genes.
The model assigns no subsystems; reactions are grouped by the KEGG pathway of their KEGG reaction, so a group may be only a fragment of its pathway. Arrows are two-way because the pipeline did not curate directions.

- AMP + a [lipoyl-carrier protein] N6-lipoyl-L-lysine <=> lipoyl-AMP(1-) + apoprotein in the intracellular. R07771 (EC 2.7.7.63), encoded by CAR_c07440.
- H(+) + lipoate + ATP <=> diphosphate(3-) + lipoyl-AMP(1-) in the intracellular. ATP:lipoate adenylyltransferase (EC 2.7.7.63), encoded by CAR_c07440 or MetaCyc_GHHT_744_MONOMER.

Genes: CAR_c07440, MetaCyc_GHHT_744_MONOMER